DTDP-L-rhamnose biosynthesis in Flagellimonas alvinocaridis

Class: Carbohydrate biosynthesis. Proteins placed by automatic annotation (unreviewed entries).

Member: dTDP-4-dehydrorhamnose 3,5-epimerase (EC 5.1.3.13). Genes: rfbC (EZV76_02620, A0A4S8RRA3)
  dTDP-4-dehydro-6-deoxy-alpha-D-glucose = dTDP-4-dehydro-beta-L-rhamnose [RHEA:16969]
Member: dTDP-4-dehydrorhamnose reductase (EC 1.1.1.133). Genes: EZV76_11795 (A0A4S8RJQ9), rfbD (EZV76_02635, A0A4S8RTR5)
  dTDP-beta-L-rhamnose + NADP(+) = dTDP-4-dehydro-beta-L-rhamnose + NADPH + H(+) [RHEA:21796]
